Organism: Meridianimarinicoccus aquatilis. Proteins placed by automatic annotation (unreviewed entries).

Sub-pathway: FAD from FMN
Step 1 of 1: FAD synthase (EC 2.7.7.2); riboflavin kinase (EC 2.7.1.26). Genes: E2L05_07010 (A0A4R6B008)
  FMN + ATP + H(+) = FAD + diphosphate [RHEA:17237]
  riboflavin + ATP = FMN + ADP + H(+) [RHEA:14357]

Pathway: FAD biosynthesis (cofactor biosynthesis) in Meridianimarinicoccus aquatilis.
